One subsystem of Fusarium_fujikuroi_gca_900096505.version_1-O--86.3471133838301 (zoey-rw/soil_microbe_GEMs), a genome-scale metabolic model of Fusarium fujikuroi: 3 reactions and 3 genes.
The model file names no subsystems; reactions are grouped by the subsystem or pathway that their identifiers have in BiGG, VMH, KEGG or MetaCyc, so a group may be only a fragment of its pathway.

- acetyl-CoA(4-) + butyrate <=> acetate + butyryl-CoA(4-) in the cytosol. butanoyl-CoA:acetate CoA-transferase (2.8.3.8), no gene assigned.
- (R)-acetoin + H+ + NADH(2-) <=> (R,R)-butane-2,3-diol + NAD(1-) in the cytosol. (R.R)-Butane-2.3-diol:NAD+ oxidoreductase (1.1.1.4), encoded by SCV49237 or SCV36937 or SCV46946.
- meso-butane-2,3-diol + NAD(1-) <=> (R)-acetoin + H+ + NADH(2-) in the cytosol. (R,R)-Butane-2,3-diol:NAD+ oxidoreductase (EC 1.1.1.4), encoded by SCV49237 or SCV36937 or SCV46946.

Genes: SCV49237, SCV36937, SCV46946

Subsystem: Butanoate metabolism